# Photosynthesis > photophosphorylation > photosystem II > PS-II complex > component PsbX

Organism: Oryza sativa ssp. japonica
Source: MapMan bin assignment (PLAZA 5.0)

Genes assigned to this bin (2):
- LOC9269218 (uncharacterized LOC9269218)
- LOC4332805 (uncharacterized LOC4332805)

Identifier: 1.1.1.2.12
Parent bin: Photosynthesis > photophosphorylation > photosystem II > PS-II complex
